Nutrient uptake > nitrogen assimilation > ammonium assimilation
Allium sativum, MapMan bin assignment (PLAZA 5.0)

Identifier: 25.1.4
Parent bin: Nutrient uptake > nitrogen assimilation
Child terms with annotated genes: Nutrient uptake > nitrogen assimilation > ammonium assimilation > glutamine synthetase activities (4); Nutrient uptake > nitrogen assimilation > ammonium assimilation > glutamate synthase activities (3)

Nutrient uptake > nitrogen assimilation > ammonium assimilation > glutamine synthetase activities (4):
- Asa8G02077
- Asa7G05443
- Asa6G02326
- Asa7G05271

Nutrient uptake > nitrogen assimilation > ammonium assimilation > glutamate synthase activities (3):
- Asa0G00749
- Asa1G04136
- Asa8G00451
